streptomycin biosynthesis in Candidatus Gallimonas merdigallinarum
Subsystem of Gallimonas_merdigallinarum_corn_gapFilled_adapted (ParkinsonLab/Chicken_microbiome), a genome-scale metabolic model of Candidatus Gallimonas merdigallinarum. It holds 5 reactions and 1 gene.

- Glucose-1-phosphate <=> D-glucose-6-phosphate in the cytosol. alpha-D-Glucose 1-phosphate 1,6-phosphomutase (EC 5.4.2.2, 2.7.5.1), encoded by k141_1047_3522_1918.
- Ribose 1-phosphate <=> ribose-5-phosphate in the cytosol. D-Ribose 1,5-phosphomutase (EC 5.4.2.2, 2.7.5.1), encoded by k141_1047_3522_1918.
- alpha-D-Hexose 1-phosphate <=> alpha-D-Hexose 6-phosphate in the cytosol. alpha-D-Hexose 1-phosphate 1,6-phosphomutase (EC 5.4.2.2, 2.7.5.1), encoded by k141_1047_3522_1918.
- Glucose-1-phosphate <=> beta-D-Glucose 6-phosphate in the cytosol. alpha-D-glucose 1,6-phosphomutase (EC 5.4.2.2, 2.7.5.1), encoded by k141_1047_3522_1918.
- Ribose 1-phosphate <=> alpha-D-Ribose 5-phosphate in the cytosol. D-Ribose 1,5-phosphomutase (EC 5.4.2.2, 2.7.5.1), encoded by k141_1047_3522_1918.